Pathway: Hormone signaling - Neophocaena asiaeorientalis asiaeorientalis (Yangtze finless porpoise)
KEGG pathway nasi04081
Organism: Neophocaena asiaeorientalis asiaeorientalis (Yangtze finless porpoise) (Eukaryotes > Animals > Mammals > Artiodactyla)
Projected from a reference pathway through KEGG orthologs, so not all of it need apply to this organism.
Class: Environmental Information Processing > Signaling molecules and interaction

## Interactions and regulation (reference wiring, genes placed by orthology)
Key: -> activation, -| inhibition, => induced expression, =| repressed expression, --- binding, -+- dissociation, ..> indirect effect, -/- lost interaction, ... state change.
TRH -> TRHR/112400838 [TRHR]
TRHR/112400838 [TRHR] -> GNA11 group (GNA11, GNA14, GNA15, GNB1, GNB2, GNB3, GNB4, GNB5, GNG2, GNG3, GNG4, GNG5, GNG7, GNG8, GNG10, GNG11, GNG12, GNG13, GNGT1, GNGT2, 112395611 [GNAQ])
GNA11 group -> PLCB2 group (PLCB2, PLCB3, PLCB1, PLCB4)
NPPA -> NPR1; NPR3
NPR1 -> 3',5'-Cyclic GMP
3',5'-Cyclic GMP -> PRKG1/PRKG2
NPR3 -> GNAI2 group (GNAI2, GNAI1, GNAI3, GNAO1, GNB1, GNB2, GNB3, GNB4, GNB5, GNG2, GNG3, GNG4, GNG5, GNG7, GNG8, GNG10, GNG11, GNG12, GNG13, GNGT1, GNGT2)
GNAI2 group -| ADCY1 group (ADCY1, ADCY2, ADCY3, ADCY4, ADCY5, ADCY6, ADCY7, ADCY8, ADCY9)
ADCY1 group -> 3',5'-Cyclic AMP
3',5'-Cyclic AMP -> PRKACA/PRKACB
Urodilatin -> NPR3; NPR1
GHRH -> GHRHR
GHRHR -> GNB1 group (GNB1, GNB2, GNB3, GNB4, GNB5, GNG2, GNG3, GNG4, GNG5, GNG7, GNG8, GNG10, GNG11, GNG12, GNG13, GNGT1, GNGT2, 112402955 [GNAS], 112402987 [GNAS])
GNB1 group -> ADCY1 group
SST -> SSTR1 group (SSTR1, SSTR2, SSTR3, SSTR4, SSTR5)
SSTR1 group -> GNAI2 group
GNRH2/GNRH1 -> GNRHR
GNRHR -> GNA11 group; GNB1 group
CRH group (CRH, UCN, UCN2, UCN3) -> CRHR1/CRHR2
CRHR1/CRHR2 -> GNA11 group; GNAI2 group; GNB1 group
NPPB -> NPR1; NPR3
NPPC -> NPR2; NPR3
NPR2 -> 3',5'-Cyclic GMP
L-Noradrenaline/L-Adrenaline -> ADRA1A/ADRA1B/ADRA1D; ADRA2A/ADRA2B/ADRA2C; ADRB1/ADRB2
ADRB1/ADRB2 -> GNB1 group; GNAI2 group
ADRA2A/ADRA2B/ADRA2C -> GNAI2 group
ADRA1A/ADRA1B/ADRA1D -> GNA11 group
HCRT -> HCRTR1/HCRTR2
HCRTR1/HCRTR2 -> GNA11 group; GNB1 group
PRLH -> PRLHR
PRLHR -> GNA11 group; GNAI2 group
AGT -> AGTR1; AGTR2
AGTR2 -> GNAI2 group
GNAI2 group -> NOS1
AGTR1 -> GNA11 group
HAMP -| SLC40A1
Dopamine -> DRD1/DRD5; DRD2/DRD3; the complex of DRD1 + DRD2
DRD2/DRD3 -> GNAI2 group
DRD1/DRD5 -> GNB1 group
DRD1 -> GNA11 group
DRD1 --- DRD2
PMCH -> MCHR1/MCHR2
MCHR1/MCHR2 -> GNA11 group; GNAI2 group
OXT -> OXTR
OXTR -> GNA11 group
112398466 [AVP] -> AVPR1A/AVPR1B; AVPR2
AVPR2 -> GNA11 group
AVPR1A/AVPR1B -> GNB1 group
IGF1/IGF2 -> IGF1R
IGF1R -> IRS1 group (IRS1, IRS2, IRS4, 112399963 [IRS3])
IRS1 group -> PIK3CD group (PIK3CD, PIK3CB, PIK3CA, PIK3R3, PIK3R1, PIK3R2)
INS -> INSR
INSR -> IRS1 group
GCG -> GCGR
GCGR -> GNB1 group; GNA11 group
PDYN -> OPRD1 group (OPRD1, OPRK1, OPRM1, OPRL1)
OPRD1 group -> GNA11 group; GNAI2 group
TSHB/CGA -> TSHR
TSHR -> GNB1 group; GNA11 group
112410331 [GH] -> GHR
GHR -> JAK2
JAK2 -> STAT5A/112399174 [STAT5B]
beta-Endorphin -> OPRD1 group
EPO -> EPOR
EPOR -> JAK2
GHRL -> GHSR
GHSR -> GNB1 group; GNA11 group
CALCR group (CALCR, RAMP1, RAMP2, RAMP3) -> GNB1 group
CGA -> FSHR
FSHR -> GNB1 group
3',5'-Cyclic AMP -> RAPGEF3/RAPGEF4
LHB/CGA -> LHCGR
LHCGR -> GNB1 group; GNA11 group
alpha-Melanotropin/beta-Melanotropin/gamma-Melanotropin -> MC2R/MC3R/MC4R
MC2R/MC3R/MC4R -> GNB1 group; GNAI2 group; GNA11 group
Corticotropin -> MC2R/MC3R/MC4R
GAST -> CCKBR
CCKBR -> GNA11 group; GNA12 group (GNA12, GNA13, GNB1, GNB2, GNB3, GNB4, GNB5, GNG2, GNG3, GNG4, GNG5, GNG7, GNG8, GNG10, GNG11, GNG12, GNG13, GNGT1, GNGT2)
GNA12 group -> RHOA
GUCA2A/GUCA2B -> GUCY2C
GUCY2C -> 3',5'-Cyclic GMP
CCK -> CCKAR/CCKBR
CCKAR/CCKBR -> GNA11 group; GNA12 group
GIP -> GIPR
GIPR -> GNB1 group
PRL -> PRLR
PRLR -> JAK2
JAK2 -> STAT3/STAT5A/112399174 [STAT5B]
Triiodothyronine -> THRA/THRB
VIP -> VIPR1/VIPR2
VIPR1/VIPR2 -> GNB1 group; GNAI2 group; GNA11 group
Glucagon-like peptide 1 -> GLP1R
GLP1R -> GNB1 group; GNA11 group
112407655 [CALC] -> CALCR
CALCR -> GNB1 group; GNAI2 group; GNA11 group
Triiodothyronine -> ITGAV/ITGB3
ITGAV/ITGB3 -> PLCB2 group; SRC
Thyroxine -> ITGAV/ITGB3
Calcitonin gene-related peptide 1/Calcitonin gene-related peptide 2 -> CALCR
MLN -> MLNR
AMH -> AMHR2
AMHR2 -> SMAD1/SMAD5/SMAD9
AMHR2 --- ACVR1/BMPR1A/BMPR1B
SMAD1/SMAD5/SMAD9 -> SMAD4
Estradiol-17beta -> ESR1/ESR2; GPER1
GPER1 -> GNB1 group
ESR1/ESR2 -> SRC
SRC -> PIK3CD group
PTH -> PTH1R
PTH1R -> GNA11 group; GNB1 group
PTHLH -> PTH1R
ADIPOQ -> ADIPOR2/ADIPOR1
ADIPOR2/ADIPOR1 -> APPL1
APPL1 -> STK11
LEP -> LEPR
LEPR -> JAK2
THPO -> MPL
MPL -> JAK2

## Genes
PIK3CD (112402798): phosphatidylinositol 4,5-bisphosphate 3-kinase catalytic subunit delta isoform isoform X1 [K00922; EC 2.7.1.153]
PIK3CB (112403325): phosphatidylinositol 4,5-bisphosphate 3-kinase catalytic subunit beta isoform [K00922; EC 2.7.1.153]
PIK3CA (112406349): LOW QUALITY PROTEIN: phosphatidylinositol 4,5-bisphosphate 3-kinase catalytic subunit alpha isoform [K00922; EC 2.7.1.153]
DIO1 (112395896): type I thyroxine 5'-deiodinase [K01562; EC 1.21.99.4]
PIK3R3 (112400438): phosphatidylinositol 3-kinase regulatory subunit gamma [K02649]
PIK3R1 (112404930): phosphatidylinositol 3-kinase regulatory subunit alpha isoform X1 [K02649]
PIK3R2 (112414874): phosphatidylinositol 3-kinase regulatory subunit beta [K02649]
ADRA1A (112414987): alpha-1A adrenergic receptor [K04135]
ADRA1B (112403247): alpha-1B adrenergic receptor [K04136]
ADRA1D (112398538): alpha-1D adrenergic receptor [K04137]
ADRA2A (112406945): LOW QUALITY PROTEIN: alpha-2A adrenergic receptor [K04138]
ADRA2B (112398969): alpha-2B adrenergic receptor isoform X1 [K04139]
ADRA2C (112399742): alpha-2C adrenergic receptor [K04140]
ADRB1 (112406904): beta-1 adrenergic receptor [K04141]
ADRB2 (112395200): beta-2 adrenergic receptor isoform X1 [K04142]
DRD1 (112405119): D(1A) dopamine receptor [K04144]
DRD2 (112405727): D(2) dopamine receptor isoform X1 [K04145]
DRD3 (112393245): D(3) dopamine receptor isoform X1 [K04146]
AGTR1 (112415934): type-1 angiotensin II receptor [K04166]
AGTR2 (112410891): type-2 angiotensin II receptor [K04167]
CCKAR (112400042): cholecystokinin receptor type A [K04194]
CCKBR (112407678): gastrin/cholecystokinin type B receptor isoform X1 [K04195]
MC2R (112412298): adrenocorticotropic hormone receptor [K04200]
MC3R (112403067): melanocortin receptor 3 [K04201]
MC4R (112406169): melanocortin receptor 4 [K04202]
OPRD1 (112414343): delta-type opioid receptor [K04213]
OPRK1 (112398180): kappa-type opioid receptor [K04214]
OPRM1 (112401669): mu-type opioid receptor isoform X1 [K04215]
OPRL1 (112402996): nociceptin receptor isoform X1 [K04216]
SSTR1 (112411145): somatostatin receptor type 1 [K04217]
SSTR2 (112410380): somatostatin receptor type 2 [K04218]
SSTR3 (112410765): somatostatin receptor type 3 [K04219]
SSTR4 (112403366): LOW QUALITY PROTEIN: somatostatin receptor type 4 [K04220]
SSTR5 (112409509): somatostatin receptor type 5 [K04221]
AVPR1A (112394228): vasopressin V1a receptor [K04226]
AVPR1B (112403448): vasopressin V1b receptor [K04227]
AVPR2 (112406822): vasopressin V2 receptor isoform X1 [K04228]
OXTR (112396779): oxytocin receptor isoform X1 [K04229]
HCRTR1 (112414328): orexin receptor type 1 [K04238]
HCRTR2 (112406049): orexin receptor type 2 isoform X1 [K04239]
GPER1 (112412042): G-protein coupled estrogen receptor 1 [K04246]
FSHR (112405190): follicle-stimulating hormone receptor isoform X1 [K04247]
LHCGR (112405193): lutropin-choriogonadotropic hormone receptor [K04248]
TSHR (112393899): thyrotropin receptor isoform X1 [K04249]
GNRHR (112401456): gonadotropin-releasing hormone receptor isoform X1 [K04280]
TRHR (112396154): thyrotropin-releasing hormone receptor [K04282]
112400838: LOW QUALITY PROTEIN: thyrotropin-releasing hormone receptor-like [K04282]
GHSR (112396902): growth hormone secretagogue receptor type 1 [K04284]
PRLHR (112406971): prolactin-releasing peptide receptor [K04314]
MCHR1 (112394718): melanin-concentrating hormone receptor 1 [K04320]
PRKACA (112414741): cAMP-dependent protein kinase catalytic subunit alpha [K04345; EC 2.7.11.11]
PRKACB (112415075): cAMP-dependent protein kinase catalytic subunit beta isoform X1 [K04345; EC 2.7.11.11]
GNA12 (112412027): guanine nucleotide-binding protein subunit alpha-12 [K04346]
GNG12 (112392790): guanine nucleotide-binding protein G(I)/G(S)/G(O) subunit gamma-12 [K04347]
RAPGEF4 (112391501): rap guanine nucleotide exchange factor 4 [K04351]
JAK2 (112392497): tyrosine-protein kinase JAK2 [K04447; EC 2.7.10.2]
SMAD4 (112407459): mothers against decapentaplegic homolog 4 isoform X1 [K04501]
RHOA (112395211): transforming protein RhoA [K04513]
INS (112402369): insulin [K04526]
INSR (112400209): insulin receptor isoform X1 [K04527; EC 2.7.10.1]
GNAO1 (112403775): LOW QUALITY PROTEIN: guanine nucleotide-binding protein G(o) subunit alpha [K04534]
GNB1 (112409899): guanine nucleotide-binding protein G(I)/G(S)/G(T) subunit beta-1 [K04536]
GNB2 (112399926): guanine nucleotide-binding protein G(I)/G(S)/G(T) subunit beta-2 [K04537]
GNB4 (112406364): guanine nucleotide-binding protein subunit beta-4 isoform X1 [K04538]
GNB5 (112405787): guanine nucleotide-binding protein subunit beta-5 isoform X1 [K04539]
GNG3 (112402139): guanine nucleotide-binding protein G(I)/G(S)/G(O) subunit gamma-3 [K04540]
GNG4 (112410724): guanine nucleotide-binding protein G(I)/G(S)/G(O) subunit gamma-4 [K04541]
GNG5 (112415074): guanine nucleotide-binding protein G(I)/G(S)/G(O) subunit gamma-5 isoform X1 [K04542]
GNG7 (112396396): guanine nucleotide-binding protein G(I)/G(S)/G(O) subunit gamma-7 [K04543]
GNG8 (112415625): guanine nucleotide-binding protein G(I)/G(S)/G(O) subunit gamma-8 [K04544]
GNG10 (112391353): guanine nucleotide-binding protein G(I)/G(S)/G(O) subunit gamma-10 [K04545]
GNG11 (112414544): guanine nucleotide-binding protein G(I)/G(S)/G(O) subunit gamma-11 isoform X1 [K04546]
GNG13 (112409571): guanine nucleotide-binding protein G(I)/G(S)/G(O) subunit gamma-13 [K04547]
GNGT1 (112414575): guanine nucleotide-binding protein G(T) subunit gamma-T1 [K04548]
GNGT2 (112398559): guanine nucleotide-binding protein G(I)/G(S)/G(O) subunit gamma-T2 [K04549]
CALCR (112414550): calcitonin receptor isoform X1 [K04576]
CRHR1 (112410282): corticotropin-releasing factor receptor 1 [K04578]
CRHR2 (112406292): corticotropin-releasing factor receptor 2 isoform X1 [K04579]
GIPR (112415344): gastric inhibitory polypeptide receptor [K04580]
GLP1R (112413881): glucagon-like peptide 1 receptor [K04581]
GCGR (112410385): glucagon receptor [K04583]
GHRHR (112406287): growth hormone-releasing hormone receptor isoform X1 [K04584]
PTH1R (112403794): parathyroid hormone/parathyroid hormone-related peptide receptor isoform X1 [K04585]
VIPR1 (112405953): vasoactive intestinal polypeptide receptor 1 isoform X1 [K04589]
VIPR2 (112404981): vasoactive intestinal polypeptide receptor 2 [K04590]
GNAI2 (112394627): guanine nucleotide-binding protein G(i) subunit alpha-2 [K04630]
GNAI1 (112395048): guanine nucleotide-binding protein G(i) subunit alpha-1 [K04630]
GNAI3 (112397853): guanine nucleotide-binding protein G(k) subunit alpha [K04630]
112402955: guanine nucleotide-binding protein G(s) subunit alpha isoforms XLas-like [K04632]
112402987: neuroendocrine secretory protein 55-like [K04632]
112395611: guanine nucleotide-binding protein G(q) subunit alpha [K04634]
GNA11 (112396330): guanine nucleotide-binding protein subunit alpha-11 [K04635]
GNA14 (112395659): guanine nucleotide-binding protein subunit alpha-14 [K04636]
GNA15 (112396284): guanine nucleotide-binding protein subunit alpha-15 [K04637]
GNA13 (112410234): guanine nucleotide-binding protein subunit alpha-13 [K04639]
AMH (112396296): anti-mullerian hormone [K04665]
AMHR2 (112394229): LOW QUALITY PROTEIN: anti-Muellerian hormone type-2 receptor [K04672; EC 2.7.11.30]
BMPR1A (112390474): bone morphogenetic protein receptor type-1A [K04673; EC 2.7.11.30]
ACVR1 (112393621): activin receptor type-1 [K04675; EC 2.7.11.30]
SMAD1 (112393821): mothers against decapentaplegic homolog 1 [K04676]
STAT3 (112399936): signal transducer and activator of transcription 3 isoform X1 [K04692]
MCHR2 (112409322): LOW QUALITY PROTEIN: melanin-concentrating hormone receptor 2 [K05054]
LEPR (112412971): leptin receptor isoform X1 [K05062]
EPOR (112400203): erythropoietin receptor isoform X1 [K05079]
GHR (112396558): growth hormone receptor [K05080]
PRLR (112406010): prolactin receptor isoform X1 [K05081]
MPL (112399536): thrombopoietin receptor [K05082]
IGF1R (112390977): insulin-like growth factor 1 receptor isoform X1 [K05087; EC 2.7.10.1]
CCK (112405665): cholecystokinin [K05226]
POMC (112412792): proopiomelanocortin [K05228]
PMCH (112391072): pro-melanin-concentrating hormone [K05229]
SST (112415506): somatostatin [K05237]
112398466: vasopressin-neurophysin 2-copeptin-like [K05242]
OXT (112398539): oxytocin-neurophysin 1 [K05243]
HCRT (112399905): hypocretin (orexin) neuropeptide [K05246]
TSHB (112413059): thyrotropin subunit beta [K05251]
GNRH2 (112398467): gonadotropin-releasing hormone [K05252]
GNRH1 (112401423): gonadotropin-releasing hormone [K05252]
TRH (112407254): thyrotropin-releasing hormone [K05253]
GHRL (112412938): ghrelin [K05254]
CRH (112398226): corticotropin-releasing hormone [K05256]
UCN2 (112403746): urocortin 2/3 [K05257]
UCN3 (112407561): urocortin 2/3 [K05257]
GIP (112400208): gastric inhibitory polypeptide [K05258]
GCG (112393625): glucagon isoform X1 [K05259]
GHRH (112398581): growth hormone-releasing hormone [K05260]
PTH (112407697): parathyroid hormone [K05261]
VIP (112401640): vasoactive intestinal peptide [K05264]
MLN (112414017): motilin [K05265]
MLNR (112406508): LOW QUALITY PROTEIN: motilin receptor [K05266]
PRLH (112404675): prolactin-releasing peptide [K05269]
LEP (112411701): leptin [K05424]
EPO (112399876): erythropoietin [K05437]
112410331: LOW QUALITY PROTEIN: somatotropin-like [K05438]
PRL (112396620): prolactin isoform X1 [K05439]
IGF1 (112391070): insulin-like growth factor I isoform X1 [K05459]
THRA (112399231): thyroid hormone receptor alpha [K05547]
SRC (112398489): proto-oncogene tyrosine-protein kinase Src [K05704; EC 2.7.10.2]
DRD5 (112397553): LOW QUALITY PROTEIN: D(1B) dopamine receptor [K05840]
PLCB2 (112391181): 1-phosphatidylinositol 4,5-bisphosphate phosphodiesterase beta-2 isoform X1 [K05858; EC 3.1.4.11]
PLCB3 (112402291): 1-phosphatidylinositol 4,5-bisphosphate phosphodiesterase beta-3 [K05858; EC 3.1.4.11]
PLCB1 (112412530): 1-phosphatidylinositol 4,5-bisphosphate phosphodiesterase beta-1 [K05858; EC 3.1.4.11]
PLCB4 (112412538): 1-phosphatidylinositol 4,5-bisphosphate phosphodiesterase beta-4 [K05858; EC 3.1.4.11]
ITGAV (112403267): integrin alpha-V [K06487]
ITGB3 (112410352): integrin beta-3 isoform X1 [K06493]
THPO (112415433): thrombopoietin [K06854]
IRS2 (112405567): insulin receptor substrate 2 [K07187]
ADIPOQ (112415302): adiponectin [K07296]
ADIPOR2 (112391697): adiponectin receptor protein 2 [K07297]
ADIPOR1 (112412401): adiponectin receptor protein 1 [K07297]
STK11 (112396326): serine/threonine-protein kinase STK11 isoform X1 [K07298; EC 2.7.11.1]
PRKG1 (112399588): cGMP-dependent protein kinase 1 isoform X1 [K07376; EC 2.7.11.12]
GNB3 (112391810): guanine nucleotide-binding protein G(I)/G(S)/G(T) subunit beta-3 isoform X1 [K07825]
GNG2 (112392854): guanine nucleotide-binding protein G(I)/G(S)/G(O) subunit gamma-2 isoform X1 [K07826]
RAPGEF3 (112394063): rap guanine nucleotide exchange factor 3 [K08014]
ADCY1 (112400149): adenylate cyclase type 1 [K08041; EC 4.6.1.1]
ADCY2 (112404518): adenylate cyclase type 2 [K08042; EC 4.6.1.1]
ADCY3 (112412774): adenylate cyclase type 3 isoform X1 [K08043; EC 4.6.1.1]
ADCY4 (112405010): adenylate cyclase type 4 isoform X1 [K08044; EC 4.6.1.1]
ADCY5 (112407274): LOW QUALITY PROTEIN: adenylate cyclase type 5 [K08045; EC 4.6.1.1]
ADCY6 (112394265): adenylate cyclase type 6 [K08046; EC 4.6.1.1]
ADCY7 (112401228): adenylate cyclase type 7 isoform X1 [K08047; EC 4.6.1.1]
ADCY8 (112397114): adenylate cyclase type 8 [K08048; EC 4.6.1.1]
ADCY9 (112409457): adenylate cyclase type 9 [K08049; EC 4.6.1.1]
SLC16A10 (112396969): MFS transporter, MCT family, solute carrier family 16 (monocarboxylic acid transporters), member 10 [K08187]
SLC16A2 (112414138): MFS transporter, MCT family, solute carrier family 16 (monocarboxylic acid transporters), member 2 [K08231]
THRB (112397787): thyroid hormone receptor beta isoform X1 [K08362]
RAMP1 (112404674): receptor activity-modifying protein 1 [K08447]
RAMP2 (112399685): receptor activity-modifying protein 2 [K08448]
RAMP3 (112400780): receptor activity-modifying protein 3 [K08449]
LHB (112415557): lutropin subunit beta [K08521]
CGA (112392167): glycoprotein hormones alpha chain [K08522]
ESR1 (112401557): estrogen receptor [K08550]
ESR2 (112403381): estrogen receptor beta isoform X1 [K08551]
APPL1 (112400574): DCC-interacting protein 13 alpha [K08733]
SLCO1C1 (112391829): solute carrier organic anion transporter family, member 1C [K08747]
AGT (112413621): angiotensinogen [K09821]
STAT5A (112399148): signal transducer and activator of transcription 5A [K11223]
112399174: signal transducer and activator of transcription 5B [K11224]
GUCY2C (112391853): heat-stable enterotoxin receptor isoform X1 [K12320; EC 4.6.1.2]
NPR1 (112401745): atrial natriuretic peptide receptor 1 isoform X1 [K12323; EC 4.6.1.2]
NPR2 (112411735): atrial natriuretic peptide receptor 2 isoform X1 [K12324; EC 4.6.1.2]
NPR3 (112406783): atrial natriuretic peptide clearance receptor [K12325]
112407655: calcitonin receptor-stimulating peptide 2-like isoform X1 [K12332]
NPPA (112402761): natriuretic peptide A [K12334]
NPPB (112402793): natriuretic peptide B [K12335]
NPPC (112396744): natriuretic peptide C [K12336]
NOS1 (112408771): nitric oxide synthase, brain [K13240; EC 1.14.13.39]
BMPR1B (112393751): bone morphogenetic protein receptor type-1B isoform X1 [K13578; EC 2.7.11.30]
GAST (112400316): gastrin [K13768]
IGF2 (112402368): insulin-like growth factor II isoform X1 [K13769]
SLC40A1 (112392113): solute carrier family 40 (iron-regulated transporter), member 1 [K14685]
HEPHL1 (112390333): hephaestin [K14735; EC 1.16.3.1]
HEPH (112406460): hephaestin [K14735; EC 1.16.3.1]
PDYN (112398421): proenkephalin B (prodynorphin) [K15840]
IRS1 (112396733): insulin receptor substrate 1 [K16172]
SMAD5 (112404366): mothers against decapentaplegic homolog 5 [K16790]
SMAD9 (112406704): mothers against decapentaplegic homolog 9 [K16791]
112399963: LOW QUALITY PROTEIN: insulin receptor substrate 1-like [K17445]
IRS4 (112401927): LOW QUALITY PROTEIN: insulin receptor substrate 4 [K17446]
DIO2 (112394895): type II thyroxine 5'-deiodinase [K17904; EC 1.21.99.4]
PRKG2 (112414514): cGMP-dependent protein kinase 2 isoform X1 [K19477; EC 2.7.11.12]
PTHLH (112391845): parathyroid hormone-related hormone [K22608]
HAMP (112392311): hepcidin [K23106]
UCN (112412730): urocortin [K23142]
GUCA2A (112399514): guanylate cyclase activator 2 [K25556]
GUCA2B (112399562): guanylate cyclase activator 2 [K25556]
